Phenylalanine metabolism in Bacteroides barnesiae DSM 18169 JCM 13652
Subsystem of AGORA2 Bacteroides barnesiae DSM 18169 JCM 13652, a genome-scale metabolic model of Bacteroides barnesiae DSM 18169 JCM 13652, version 2.01. It holds 11 reactions and 10 genes.

1. 3-deoxy-D-arabino-heptulosonate 7-phosphate synthetase (DDPA), EC 4.1.2.15
   D-Erythrose 4-phosphate + H2O + Phosphoenolpyruvate => 2-Dehydro-3-deoxy-D-arabino-heptonate 7-phosphate + phosphate  (cytosol)
   Genes: unknown gene and C510_RS0114945 and unknown gene

2. 3-dehydroquinate synthase (DHQS), EC 4.2.3.4
   2-Dehydro-3-deoxy-D-arabino-heptonate 7-phosphate => 3-Dehydroquinate + phosphate  (cytosol)
   Genes: aroB [C510_RS0110295]

3. 3-dehydroquinate dehydratase, irreversible (DHQTi), EC 4.2.1.10
   3-Dehydroquinate => 3-Dehydroshikimate + H2O  (cytosol)
   Genes: aroQ [C510_RS0104640]

4. shikimate dehydrogenase (SHK3Dr), EC 1.1.1.25
   3-Dehydroshikimate + H+ + NADPH <=> NADP+ + Shikimate  (cytosol)
   Genes: C510_RS0102795

5. shikimate kinase (SHKK), EC 2.7.1.71
   ATP + Shikimate => ADP + H+ + Shikimate 5-phosphate  (cytosol)
   Genes: C510_RS0104095

6. 3-phosphoshikimate 1-carboxyvinyltransferase (PSCVT), EC 2.5.1.19
   Phosphoenolpyruvate + Shikimate 5-phosphate <=> 5-O-(1-Carboxyvinyl)-3-phosphoshikimate + phosphate  (cytosol)
   Genes: C510_RS0109985

7. chorismate synthase (CHORS), EC 4.2.3.5
   5-O-(1-Carboxyvinyl)-3-phosphoshikimate => chorismate + phosphate  (cytosol)
   Genes: aroC [C510_RS0102680]

8. chorismate mutase (CHORM), EC 5.4.99.5
   chorismate => Prephenate  (cytosol)

9. L-arogenate:2-oxoglutarate aminotransferase (LARGNAT), EC 2.6.1.57
   L-Arogenate + Oxaloacetate <=> L-aspartate + Prephenate  (cytosol)
   Genes: C510_RS0114950

10. prephenate dehydratase (PPNDH), EC 4.2.1.51
   H+ + Prephenate => CO2 + H2O + keto-phenylpyruvate  (cytosol)
   Genes: C510_RS0114955

11. Phenylalanine Transaminase (PHETA1), EC 2.6.1.1, 2.6.1.42, 2.6.1.5, 2.6.1.57, 2.6.1.58, 2.6.1.9
   2-Oxoglutarate + L-phenylalanine <=> L-glutamate + keto-phenylpyruvate  (cytosol)
   Genes: C510_RS0114950 or (unknown gene and hisC [C510_RS0102585])